Organism: Nocardia uniformis. Proteins placed by automatic annotation (unreviewed entries).

Sub-pathway: D-alanine from L-alanine
Step 1 of 1: alanine racemase (EC 5.1.1.1). Genes: HLB23_19185 (A0A849C037)
  L-alanine = D-alanine [RHEA:20249]

Pathway: D-alanine biosynthesis (amino-acid biosynthesis) in Nocardia uniformis.
